Protein sumoylation in Drosophila kikkawai

Class: Protein modification. Proteins placed by automatic annotation (unreviewed entries).

Other members. Genes: Uba2 (A0A6P4HX35), Su(var)2-10 (A0A6P4IFS9), LOC108084852 (A0A6P4JM38)
